Menaquinone biosynthesis in Teichococcus deserti

Class: Quinol/quinone metabolism. Proteins placed by automatic annotation (unreviewed entries).

Sub-pathway: menaquinol from 1,4-dihydroxy-2-naphthoate
Step 2 of 2: demethylmenaquinone methyltransferase (EC 2.1.1.163); 2-methoxy-6-polyprenyl-1,4-benzoquinol methylase (EC 2.1.1.201). Genes: ubiE (BKE38_13685, A0A1V2H1U7)
  a 2-demethylmenaquinol + S-adenosyl-L-methionine = a menaquinol + S-adenosyl-L-homocysteine + H(+) [RHEA:42640]
  a 2-methoxy-6-(all-trans-polyprenyl)benzene-1,4-diol + S-adenosyl-L-methionine = a 5-methoxy-2-methyl-3-(all-trans-polyprenyl)benzene-1,4-diol + S-adenosyl-L-homocysteine + H(+) [RHEA:28286]
